# RNA polymerase - Aythya fuligula (tufted duck)
KEGG pathway aful03020
Organism: Aythya fuligula (tufted duck) (Eukaryotes > Animals > Birds > Anseriformes)
Projected from a reference pathway through KEGG orthologs, so not all of it need apply to this organism.
Class: Genetic Information Processing > Transcription

## Genes
POLR2B (116488507): DNA-directed RNA polymerase II subunit RPB2 isoform X1 [K03010; EC 2.7.7.6]
POLR2C (116493881): DNA-directed RNA polymerase II subunit RPB3 [K03011]
116497193: DNA-directed RNA polymerase II subunit RPB11-a [K03008]
POLR2D (116492444): DNA-directed RNA polymerase II subunit RPB4 [K03012]
POLR2I (116501542): DNA-directed RNA polymerase II subunit RPB9 isoform X1 [K03017]
POLR3B (116497608): DNA-directed RNA polymerase III subunit RPC2 [K03021; EC 2.7.7.6]
POLR3A (116491397): DNA-directed RNA polymerase III subunit RPC1 [K03018; EC 2.7.7.6]
POLR1D (116494417): DNA-directed RNA polymerases I and III subunit RPAC2-like [K03020]
POLR1C (116487665): DNA-directed RNA polymerases I and III subunit RPAC1 [K03027]
POLR3C (116499794): DNA-directed RNA polymerase III subunit RPC3 isoform X1 [K03023]
POLR3D (116499389): DNA-directed RNA polymerase III subunit RPC4 [K03026]
POLR3E (116495161): DNA-directed RNA polymerase III subunit RPC5 [K14721]
POLR3F (116487586): DNA-directed RNA polymerase III subunit RPC6 isoform X1 [K03025]
POLR3GL (116499712): DNA-directed RNA polymerase III subunit RPC7-like [K03024]
POLR3G (116500509): DNA-directed RNA polymerase III subunit RPC7 [K03024]
POLR3H (116494160): DNA-directed RNA polymerase III subunit RPC8 [K03022]
CRCP (116497328): DNA-directed RNA polymerase III subunit RPC9 [K25304]
POLR3K (116495108): DNA-directed RNA polymerase III subunit RPC10 [K03019]
POLR1B (116487936): DNA-directed RNA polymerase I subunit RPA2 [K03002; EC 2.7.7.6]
POLR1A (116488983): DNA-directed RNA polymerase I subunit RPA1 [K02999; EC 2.7.7.6]
POLR1F (116486832): DNA-directed RNA polymerase I subunit RPA43 [K03004]
POLR1E (116500660): DNA-directed RNA polymerase I subunit RPA49 [K03005]
POLR2E (116499142): DNA-directed RNA polymerases I, II, and III subunit RPABC1 [K03013]
POLR2F (116493114): DNA-directed RNA polymerases I, II, and III subunit RPABC2 [K03014]
POLR2H (116492545): DNA-directed RNA polymerases I, II, and III subunit RPABC3 [K03016]
POLR2K (116486021): DNA-directed RNA polymerases I, II, and III subunit RPABC4 [K03009]
POLR2L (116490377): DNA-directed RNA polymerases I, II, and III subunit RPABC5 [K03007]
